Pathway: Novobiocin biosynthesis - Dehalogenimonas sp. WBC-2
KEGG pathway dew00401
Organism: Dehalogenimonas sp. WBC-2 (Prokaryotes > Bacteria > Chloroflexota > Dehalogenimonas)
Derived from the reference map by orthology, which does not show that the pathway is active here.
Class: Metabolism > Biosynthesis of other secondary metabolites

Reactions:
  L-Tyrosine <=> 3-(4-Hydroxyphenyl)pyruvate. L-Tyrosine + 2-Oxoglutarate <=> 3-(4-Hydroxyphenyl)pyruvate + L-Glutamate (R00734, EC 2.6.1.9). Catalysed by histidinol-phosphate aminotransferase: DGWBC_0782.
  Prephenate => 3-(4-Hydroxyphenyl)pyruvate. Prephenate + NAD+ <=> 3-(4-Hydroxyphenyl)pyruvate + CO2 + NADH + H+ (R01728, EC 1.3.1.12). Catalysed by prephenate dehydrogenase: DGWBC_0467.
